One subsystem of AGORA2 Bacteroides thetaiotaomicron ERR1022459, a genome-scale metabolic model of Bacteroides thetaiotaomicron ERR1022459, version 2.01: 29 reactions and 24 genes.

1. glucosamine-1-phosphate N-acetyltransferase, EC 2.3.1.157
   Acetyl-CoA + D-Glucosamine 1-phosphate → N-Acetyl-D-glucosamine 1-phosphate + CoA + H+  (cytosol)

2. glutamine synthetase (uaaAgld), EC 6.3.1.2
   ATP + Ammonium + Undecaprenyl-diphospho-N-acetylmuramoyl-(N-acetylglucosamine)-L-alanyl-D-glutamyl-L-lysyl-D-alanyl-D-alanine → ADP + H+ + phosphate + Undecaprenyl-diphospho-N-acetylmuramoyl-(N-acetylglucosamine)-L-alanyl-D-glutaminyl-L-lysyl-D-alanyl-D-alanine  (cytosol)
   Genes: ERR1022459.contigs.RAST.CDS.2685

3. phosphoglucosamine mutase, EC 5.4.2.10
   D-Glucosamine 1-phosphate ⇌ D-Glucosamine 6-phosphate  (cytosol)
   Genes: ERR1022459.contigs.RAST.CDS.2310

4. DTDP-4-Dehydrorhamnose 3, 5-Epimerase, EC 5.1.3.13
   dTDP-4-dehydro-6-deoxy-alpha-D-glucose(2-) → dTDP-4-dehydro-6-deoxy-L-mannose(2-)  (cytosol)
   Genes: ERR1022459.contigs.RAST.CDS.355 or ERR1022459.contigs.RAST.CDS.84 or ERR1022459.contigs.RAST.CDS.2721 or ERR1022459.contigs.RAST.CDS.333

5. myristoyl-lipoteichoic acid synthesis (n=24), linked, N-acetylglucosamine substituted, EC 2.7.8.-
   Myristoyllipoteichoic acid (n=24), linked, unsubstituted + 24 UDP-N-acetyl-alpha-D-glucosamine(2-) ⇌ 24 H+ + Myristoyllipoteichoic acid (n=24), linked, N-acetyl-D-glucosamine + 24 UDP  (cytosol)
   Genes: ERR1022459.contigs.RAST.CDS.5080 or ERR1022459.contigs.RAST.CDS.4511 or ERR1022459.contigs.RAST.CDS.509

6. palmitoyl-lipoteichoic acid synthesis (n=24), linked, N-acetylglucosamine substituted, EC 2.7.8.-
   Palmitoyllipoteichoic acid (n=24), linked, unsubstituted + 24 UDP-N-acetyl-alpha-D-glucosamine(2-) ⇌ 24 H+ + Palmitoyllipoteichoic acid (n=24), linked, N-acetyl-D-glucosamine + 24 UDP  (cytosol)
   Genes: ERR1022459.contigs.RAST.CDS.509 or ERR1022459.contigs.RAST.CDS.4511 or ERR1022459.contigs.RAST.CDS.5080

7. stearoyl-lipoteichoic acid synthesis (n=24), linked, N-acetylglucosamine substituted, EC 2.7.8.-
   Stearoyllipoteichoic acid (n=24), linked, unsubstituted + 24 UDP-N-acetyl-alpha-D-glucosamine(2-) ⇌ 24 H+ + Stearoyllipoteichoic acid (n=24), linked, N-acetyl-D-glucosamine + 24 UDP  (cytosol)
   Genes: ERR1022459.contigs.RAST.CDS.509 or ERR1022459.contigs.RAST.CDS.5080 or ERR1022459.contigs.RAST.CDS.4511

8. anteisopentadecanoyl-lipoteichoic acid synthesis (n=24), linked, N-acetylglucosamine substituted, EC 2.7.8.-
   Anteisopentadecanoyllipoteichoic acid (n=24), linked, unsubstituted + 24 UDP-N-acetyl-alpha-D-glucosamine(2-) ⇌ Anteisopentadecanoyllipoteichoic acid (n=24), linked, N-acetyl-D-glucosamine + 24 H+ + 24 UDP  (cytosol)
   Genes: ERR1022459.contigs.RAST.CDS.5080 or ERR1022459.contigs.RAST.CDS.4511 or ERR1022459.contigs.RAST.CDS.509

9. anteisoheptadecanoyl-lipoteichoic acid synthesis (n=24), linked, N-acetylglucosamine substituted, EC 2.7.8.-
   Anteisoheptadecanoyllipoteichoic acid (n=24), linked, unsubstituted + 24 UDP-N-acetyl-alpha-D-glucosamine(2-) ⇌ Anteisoheptadecanoyllipoteichoic acid (n=24), linked, N-acetyl-D-glucosamine + 24 H+ + 24 UDP  (cytosol)
   Genes: ERR1022459.contigs.RAST.CDS.4511 or ERR1022459.contigs.RAST.CDS.5080 or ERR1022459.contigs.RAST.CDS.509

10. isotetradecanoyl-lipoteichoic acid synthesis (n=24), linked, N-acetylglucosamine substituted, EC 2.7.8.-
   Isotetradecanoyllipoteichoic acid (n=24), linked, unsubstituted + 24 UDP-N-acetyl-alpha-D-glucosamine(2-) ⇌ 24 H+ + Isotetradecanoyllipoteichoic acid (n=24), linked, N-acetyl-D-glucosamine + 24 UDP  (cytosol)
   Genes: ERR1022459.contigs.RAST.CDS.509 or ERR1022459.contigs.RAST.CDS.5080 or ERR1022459.contigs.RAST.CDS.4511

11. isopentadecanoyl-lipoteichoic acid synthesis (n=24), linked, N-acetylglucosamine substituted, EC 2.7.8.-
   Isopentadecanoyllipoteichoic acid (n=24), linked, unsubstituted + 24 UDP-N-acetyl-alpha-D-glucosamine(2-) ⇌ 24 H+ + Isopentadecanoyllipoteichoic acid (n=24), linked, N-acetyl-D-glucosamine + 24 UDP  (cytosol)
   Genes: ERR1022459.contigs.RAST.CDS.5080 or ERR1022459.contigs.RAST.CDS.4511 or ERR1022459.contigs.RAST.CDS.509

12. isohexadecanoyl-lipoteichoic acid synthesis (n=24), linked, N-acetylglucosamine substituted, EC 2.7.8.-
   Isohexadecanoyllipoteichoic acid (n=24), linked, unsubstituted + 24 UDP-N-acetyl-alpha-D-glucosamine(2-) ⇌ 24 H+ + Isohexadecanoyllipoteichoic acid (n=24), linked, N-acetyl-D-glucosamine + 24 UDP  (cytosol)
   Genes: ERR1022459.contigs.RAST.CDS.4511 or ERR1022459.contigs.RAST.CDS.5080 or ERR1022459.contigs.RAST.CDS.509

13. isoheptadecanoyl-lipoteichoic acid synthesis (n=24), linked, N-acetylglucosamine substituted, EC 2.7.8.-
   Isoheptadecanoyllipoteichoic acid (n=24), linked, unsubstituted + 24 UDP-N-acetyl-alpha-D-glucosamine(2-) ⇌ 24 H+ + Isoheptadecanoyllipoteichoic acid (n=24), linked, N-acetyl-D-glucosamine + 24 UDP  (cytosol)
   Genes: ERR1022459.contigs.RAST.CDS.5080 or ERR1022459.contigs.RAST.CDS.4511 or ERR1022459.contigs.RAST.CDS.509

14. teichuronic acid n=45 unlinked GalNAc-GlcA repeated
   45 UDP-N-acetyl-D-galactosamine(2-) + 45 UDP-D-glucuronate ⇌ 45 H+ + teichuronic acid (GlcA + GalNac, 45 repeating unit) + 45 UDP + 45 UMP  (cytosol)
   Genes: ERR1022459.contigs.RAST.CDS.4444 and unknown gene and (ERR1022459.contigs.RAST.CDS.79 or ERR1022459.contigs.RAST.CDS.666) and unknown gene and ERR1022459.contigs.RAST.CDS.669 and unknown gene

15. UDP-N-acetylenolpyruvoylglucosamine reductase, EC 1.1.1.158
   H+ + NADPH + UDP-N-acetyl-3-O-(1-carboxyvinyl)-D-glucosamine → NADP+ + UDP-N-acetylmuramate  (cytosol)
   Genes: ERR1022459.contigs.RAST.CDS.1657

16. UDP-N-acetylmuramoyl-L-alanine synthetase, EC 6.3.2.8
   L-alanine + ATP + UDP-N-acetylmuramate → ADP + H+ + phosphate + UDP-N-acetylmuramoyl-L-alanine  (cytosol)
   Genes: ERR1022459.contigs.RAST.CDS.445

17. UDP-N-acetylmuramoyl-L-alanyl-D-glutamate synthetase, EC 6.3.2.9
   ATP + D-Glutamate + UDP-N-acetylmuramoyl-L-alanine → ADP + H+ + phosphate + UDP-N-acetylmuramoyl-L-alanyl-D-glutamate  (cytosol)
   Genes: ERR1022459.contigs.RAST.CDS.448

18. UDP-N-acetylmuramoyl-L-alanyl-D-glutamyl-meso-2,6-diaminopimelate synthetase, EC 6.3.2.13
   meso-2,6-Diaminoheptanedioate + ATP + UDP-N-acetylmuramoyl-L-alanyl-D-glutamate → ADP + H+ + phosphate + UDP-N-acetylmuramoyl-L-alanyl-D-gamma-glutamyl-meso-2,6-diaminopimelate  (cytosol)
   Genes: ERR1022459.contigs.RAST.CDS.451

19. UDP-N-acetylmuramoyl-L-alanyl-D-glutamyl-meso-2,6-diaminopimeloyl-D-alanyl-D-alanine synthetase, EC 6.3.2.15
   D-Alanyl-D-alanine + ATP + UDP-N-acetylmuramoyl-L-alanyl-D-gamma-glutamyl-meso-2,6-diaminopimelate → ADP + H+ + phosphate + UDP-N-acetylmuramoyl-L-alanyl-D-glutamyl-meso-2,6-diaminopimeloyl-D-alanyl-D-alanine  (cytosol)

20. phospho-N-acetylmuramoyl-pentapeptide-transferase (meso-2,6-diaminopimelate), EC 2.7.8.13
   Undecaprenyl phosphate + UDP-N-acetylmuramoyl-L-alanyl-D-glutamyl-meso-2,6-diaminopimeloyl-D-alanyl-D-alanine → Undecaprenyl-diphospho-N-acetylmuramoyl-L-alanyl-D-glutamyl-meso-2,6-diaminopimeloyl-D-alanyl-D-alanine + UMP  (cytosol)
   Genes: ERR1022459.contigs.RAST.CDS.450

21. UDP-N-acetylglucosamine-N-acetylmuramyl-(pentapeptide)pyrophosphoryl-undecaprenol N-acetylglucosamine transferase, EC 2.4.1.227
   UDP-N-acetyl-alpha-D-glucosamine(2-) + Undecaprenyl-diphospho-N-acetylmuramoyl-L-alanyl-D-glutamyl-meso-2,6-diaminopimeloyl-D-alanyl-D-alanine → H+ + Undecaprenyl-diphospho-N-acetylmuramoyl-(N-acetylglucosamine)-L-ala-D-glu-meso-2,6-diaminopimeloyl-D-ala-D-ala + UDP  (cytosol)
   Genes: ERR1022459.contigs.RAST.CDS.446

22. glutamine synthetase (uaagmda), EC 6.3.1.2
   ATP + Ammonium + Undecaprenyl-diphospho-N-acetylmuramoyl-(N-acetylglucosamine)-L-ala-D-glu-meso-2,6-diaminopimeloyl-D-ala-D-ala → ADP + H+ + phosphate + Undecaprenyl-diphospho-N-acetylmuramoyl-(N-acetylglucosamine)-L-alanyl-D-glutaminyl-meso-2,6-diaminopimeloyl-D-alanyl-D-alanine  (cytosol)
   Genes: ERR1022459.contigs.RAST.CDS.2685

23. Peptidoglycan subunit synthesis
   Peptidoglycan polymer (n-1 subunits) + H+ + Undecaprenyl-diphospho-N-acetylmuramoyl-(N-acetylglucosamine)-L-ala-D-glu-meso-2,6-diaminopimeloyl-D-ala-D-ala → Peptidoglycan polymer (n subunits) + CO2 + Undecaprenyl diphosphate  (cytosol)
   Genes: ERR1022459.contigs.RAST.CDS.4149 or ERR1022459.contigs.RAST.CDS.1042

24. undecaprenyl-diphosphatase, EC 3.6.1.27
   H2O + Undecaprenyl diphosphate → H+ + phosphate + Undecaprenyl phosphate  (cytosol)
   Genes: ERR1022459.contigs.RAST.CDS.4703

25. UDP-N-acetylglucosamine:undecaprenylphosphate N-acetylglucosamine -1-phosphate transferase, EC 2.7.8.33
   UDP-N-acetyl-alpha-D-glucosamine(2-) + Undecaprenyl phosphate → UMP + Undecaprenyl diphospho N-acetyl-glucosamine  (cytosol)
   Genes: ERR1022459.contigs.RAST.CDS.4511 or ERR1022459.contigs.RAST.CDS.5080 or ERR1022459.contigs.RAST.CDS.509

26. phospho-N-acetylmuramoyl-pentapeptide-transferase (gamma-glutamate), EC 2.7.8.13
   UDP-N-acetylmuramoyl-L-alanyl-gamma-D-glutamyl-L-lysyl-D-alanyl-D-alanine + Undecaprenyl phosphate → Undecaprenyl-diphospho-N-acetylmuramoyl-L-alanyl-gamma-D-glutamyl-L-lysyl-D-alanyl-D-alanine + UMP  (cytosol)
   Genes: ERR1022459.contigs.RAST.CDS.450

27. UDP-N-acetylglucosamine-N-acetylmuramyl-(pentapeptide)pyrophosphoryl-undecaprenol N-acetylglucosamine transferase, EC 2.4.1.227
   Undecaprenyl-diphospho-N-acetylmuramoyl-L-alanyl-gamma-D-glutamyl-L-lysyl-D-alanyl-D-alanine + UDP-N-acetyl-alpha-D-glucosamine(2-) → H+ + Undecaprenyl-diphospho-N-acetylmuramoyl-(N-acetylglucosamine)-L-alanyl-gamma-D-glutamyl-L-lysyl-D-alanyl-D-alanine + UDP  (cytosol)
   Genes: ERR1022459.contigs.RAST.CDS.446

28. glutamine synthetase (uaaGgla), EC 6.3.1.2
   ATP + Ammonium + Undecaprenyl-diphospho-N-acetylmuramoyl-(N-acetylglucosamine)-L-alanyl-gamma-D-glutamyl-L-lysyl-D-alanyl-D-alanine → ADP + H+ + phosphate + Undecaprenyl-diphospho-N-acetylmuramoyl-(N-acetylglucosamine)-L-alanyl-D-isoglutaminyl-L-lysyl-D-alanyl-D-alanine  (cytosol)
   Genes: ERR1022459.contigs.RAST.CDS.2685

29. Undecaprenyl diphosphate synthase, EC 2.5.1.31
   Farnesyl diphosphate + 8 Isopentenyl diphosphate → 8 Diphosphate + Undecaprenyl diphosphate  (cytosol)
   Genes: ERR1022459.contigs.RAST.CDS.3436 or ERR1022459.contigs.RAST.CDS.4651

Subsystem: Cell wall biosynthesis